# Protein biosynthesis > organelle machinery > plastidial ribosome > small ribosomal subunit proteome > component psRPS20

Organism: Avicennia marina
Source: MapMan bin assignment (PLAZA 5.0)

Genes assigned to this bin (1):
- MSTRG.12894

Identifier: 17.7.2.2.20
Parent bin: Protein biosynthesis > organelle machinery > plastidial ribosome > small ribosomal subunit proteome
